Membrane Metabolism in Thalassobius maritimus DSM 28223
Subsystem of EMBL GEMs Thalassobius maritimus DSM 28223, a genome-scale metabolic model of Thalassobius maritimus DSM 28223. It holds 9 reactions and 1 gene.
The model file names no subsystems; reactions are grouped by the subsystem or pathway that their identifiers have in BiGG, VMH, KEGG or MetaCyc, so a group may be only a fragment of its pathway.

1. FASm220
   3 H+ + (S)-Methylmalonyl-CoA + 2 NADPH + Arachidic acid -> CO2 + CoA + H2O + 2 NADP+ + Methyl behenic acid  (cytosol)
   Genes: WP_072793726.1

2. FASm240
   3 H+ + (S)-Methylmalonyl-CoA + 2 NADPH + Methyl behenic acid -> CO2 + CoA + H2O + 2 NADP+ + Dimethyl lignoceric acid  (cytosol)
   Genes: WP_072793726.1

3. FASm260
   3 H+ + (S)-Methylmalonyl-CoA + 2 NADPH + Dimethyl lignoceric acid -> CO2 + CoA + H2O + 2 NADP+ + Tri-methyl hexacosanoate  (cytosol)
   Genes: WP_072793726.1

4. FASm280
   3 H+ + (S)-Methylmalonyl-CoA + 2 NADPH + Tri-methyl hexacosanoate -> CO2 + CoA + H2O + 2 NADP+ + Tetra-methyl octacosanoate  (cytosol)
   Genes: WP_072793726.1

5. PDIMAS
   2 H+ + 2 Tetra-methyl octacosanoate + Phthiocerol A -> 2 H2O + Phthiocerol dimycocerosate A (Mtb)  (cytosol)

6. PREPTHS
   14 H+ + 2 Malonyl-CoA + 2 (S)-Methylmalonyl-CoA + 10 NADPH + Eicosanoyl-ACP (n-C20:0) -> 2 CO2 + 4 CoA + 5 H2O + 10 NADP+ + Phthiocerol precursor bound ACP  (cytosol)

7. PREPHACPH
   H2O + Phthiocerol precursor bound ACP -> Acyl carrier protein + H+ + Phthiocerol precursor  (cytosol)

8. PHTHDLS
   H+ + Phthiocerol precursor -> CO2 + Phthiodolone  (cytosol)

9. PHTHS
   S-Adenosyl-L-methionine + NADPH + Phthiodolone -> S-Adenosyl-L-homocysteine + NADP+ + Phthiocerol A  (cytosol)